Organism: Massilia oculi. Proteins placed by automatic annotation (unreviewed entries).

Sub-pathway: L-valine from pyruvate
Step 1 of 4: acetolactate synthase (EC 2.2.1.6). Genes: DIR46_21335 (A0A2S2DN23), DIR46_21340 (A0A2S2DN40), ilvB (DIR46_23140, A0A2S2DNW8)
  2 pyruvate + H(+) = (2S)-2-acetolactate + CO2 [RHEA:25249]
Step 2 of 4: ketol-acid reductoisomerase (NADP(+)) (EC 1.1.1.86); ketol-acid reductoisomerase [NAD(P)(+)] (EC 1.1.1.383). Genes: ilvC (DIR46_21345, A0A2S2DNR6)
  (2R)-2,3-dihydroxy-3-methylbutanoate + NADP(+) = (2S)-2-acetolactate + NADPH + H(+) [RHEA:22068]
  (2R,3R)-2,3-dihydroxy-3-methylpentanoate + NADP(+) = (S)-2-ethyl-2-hydroxy-3-oxobutanoate + NADPH + H(+) [RHEA:13493]
Step 3 of 4: dihydroxy-acid dehydratase (EC 4.2.1.9). Genes: ilvD (DIR46_22335, A0A2S2DNE2)
  (2R)-2,3-dihydroxy-3-methylbutanoate = 3-methyl-2-oxobutanoate + H2O [RHEA:24809]
  (2R,3R)-2,3-dihydroxy-3-methylpentanoate = (S)-3-methyl-2-oxopentanoate + H2O [RHEA:27694]

Pathway: L-valine biosynthesis (amino-acid biosynthesis) in Massilia oculi.
